Organism: Scytonema hofmannii PCC 7110. Proteins placed by automatic annotation (unreviewed entries).

Sub-pathway: heme O from protoheme
Step 1 of 1: heme o synthase (EC 2.5.1.141). Genes: ctaB (WA1_34340, A0A139X2Z2)
  heme b + (2E,6E)-farnesyl diphosphate + H2O = Fe(II)-heme o + diphosphate [RHEA:28070]

Pathway: heme O biosynthesis (porphyrin-containing compound metabolism) in Scytonema hofmannii PCC 7110.
